MapMan bin: Multi-process regulation > Rop-GTPase regulatory system > ROP GTPase effector activities > GTPase effector (BDR)
Species: Panicum hallii
Database: MapMan bin assignment (PLAZA 5.0)
Identifier: 27.4.5.3
Parent bin: Multi-process regulation > Rop-GTPase regulatory system > ROP GTPase effector activities

Genes assigned to this bin (8):
Pahal.9G168800, Pahal.2G433300, Pahal.3G477000, Pahal.9G519300, Pahal.9G591800, Pahal.9G421000, Pahal.3G351600, Pahal.5G148600
